A KEGG organism pathway
Organism: Streptomyces griseoviridis (Prokaryotes > Bacteria > Actinomycetota > Streptomyces)
Genes are placed on KEGG's reference pathway by orthology. The organism may not use every step.

Genes:
* nth (ELQ87_17760): endonuclease III [K10773; EC 3.2.2.-, 4.2.99.18]
* ELQ87_33170: uracil-DNA glycosylase [K03648; EC 3.2.2.27]
* ELQ87_35375: uracil-DNA glycosylase [K03648; EC 3.2.2.27]
* ELQ87_30635: DNA-3-methyladenine glycosylase [K03652; EC 3.2.2.21]
* ELQ87_04295: Fpg/Nei family DNA glycosylase [K10563; EC 3.2.2.23, 4.2.99.18]
* ELQ87_11700: bifunctional DNA-formamidopyrimidine glycosylase/DNA-(apurinic or apyrimidinic site) lyase [K10563; EC 3.2.2.23, 4.2.99.18]
* ELQ87_10965: Fpg/Nei family DNA glycosylase [K05522; EC 3.2.2.-, 4.2.99.18]
* ELQ87_26205: Fpg/Nei family DNA glycosylase [K05522; EC 3.2.2.-, 4.2.99.18]
* ELQ87_38655: DNA-3-methyladenine glycosylase 2 family protein [K01247; EC 3.2.2.21]
* ELQ87_08390: DNA-3-methyladenine glycosylase 2 family protein [K13529; EC 3.2.2.21]
* ELQ87_13720: DNA-3-methyladenine glycosylase I [K01246; EC 3.2.2.20]
* ELQ87_33510: G/U mismatch-specific DNA glycosylase [K03649; EC 3.2.2.28]
* ELQ87_29505: uracil-DNA glycosylase [K21929; EC 3.2.2.27]
* xth (ELQ87_06940): exodeoxyribonuclease III [K01142; EC 3.1.11.2]
* xth (ELQ87_22585): exodeoxyribonuclease III [K01142; EC 3.1.11.2]
* ELQ87_28750: deoxyribonuclease IV [K01151; EC 3.1.21.2]
* polA (ELQ87_29425): DNA polymerase I [K02335; EC 2.7.7.7]
* ligA (ELQ87_12085): NAD-dependent DNA ligase LigA [K01972; EC 6.5.1.2]
* ligA (ELQ87_25055): NAD-dependent DNA ligase LigA [K01972; EC 6.5.1.2]

This pathway is Base excision repair - Streptomyces griseoviridis.
KEGG pathway sgd03410
Class: Genetic Information Processing > Replication and repair

Base excision repair (BER) is the predominant DNA damage repair pathway for the processing of small base lesions, derived from oxidation and alkylation damages. BER is normally defined as DNA repair initiated by lesion-specific DNA glycosylases and completed by either of the two sub-pathways: short-patch BER where only one nucleotide is replaced and long-patch BER where 2-13 nucleotides are replaced. Each sub-pathway of BER relies on the formation of protein complexes that assemble at the site of the DNA lesion and facilitate repair in a coordinated fashion. This process of complex formation appears to provide an increase in specificity and efficiency to the BER pathway, thereby facilitating the maintenance of genome integrity by preventing the accumulation of highly toxic repair intermediates.
